Organism: Miscanthus sinensis
Source: MapMan bin assignment (PLAZA 5.0)

TATA-box-binding component (11):
Misin01G144900, Misin01G177300, Misin01G218900, Misin02G115500, Misin02G178800, Misin02G212700, Misin03G023200, Misin08G331700, Misin14G169500, Misin15G178300, MisinT257900

Component TAF15 (2):
Misin03G257800 Misin04G272400

Component HAF/TAF1 (3):
Misin15G153800, Misin18G205000, Misin19G202200

Component TAF2 (3):
Misin03G169100, Misin03G169000, Misin04G188800

Component TAF4 (5):
Misin12G190100, Misin05G051300, Misin01G311500, Misin06G039400, Misin02G302000

Component TAF7 (2):
Misin05G233700, Misin07G057300

Component TAF8 (5):
Misin14G072900 Misin14G113700 Misin07G455900 Misin08G251700 Misin15G089800

Component TAF11 (2):
Misin05G215000 Misin06G214400

Component SPT3/TAF13 (2):
Misin05G148500, Misin06G138100

Component TAF14 (2):
Misin18G027300, Misin19G025700

MapMan bin: RNA biosynthesis > RNA polymerase II-dependent transcription > transcription co-activation > TFIId complex
Identifier: 15.3.4.2
Parent bin: RNA biosynthesis > RNA polymerase II-dependent transcription > transcription co-activation
Child terms with annotated genes: RNA biosynthesis > RNA polymerase II-dependent transcription > transcription co-activation > TFIId complex > TATA-box-binding component (11); RNA biosynthesis > RNA polymerase II-dependent transcription > transcription co-activation > TFIId complex > component TAF15 (2); RNA biosynthesis > RNA polymerase II-dependent transcription > transcription co-activation > TFIId complex > component HAF/TAF1 (3); RNA biosynthesis > RNA polymerase II-dependent transcription > transcription co-activation > TFIId complex > component TAF2 (3); RNA biosynthesis > RNA polymerase II-dependent transcription > transcription co-activation > TFIId complex > component TAF4 (5); RNA biosynthesis > RNA polymerase II-dependent transcription > transcription co-activation > TFIId complex > component TAF7 (2); RNA biosynthesis > RNA polymerase II-dependent transcription > transcription co-activation > TFIId complex > component TAF8 (5); RNA biosynthesis > RNA polymerase II-dependent transcription > transcription co-activation > TFIId complex > component TAF11 (2); RNA biosynthesis > RNA polymerase II-dependent transcription > transcription co-activation > TFIId complex > component SPT3/TAF13 (2); RNA biosynthesis > RNA polymerase II-dependent transcription > transcription co-activation > TFIId complex > component TAF14 (2)
